A KEGG organism pathway
Organism: Acidovorax carolinensis NA2 (Prokaryotes > Bacteria > Betaproteobacteria > Acidovorax)
Genes are placed on KEGG's reference pathway by orthology. The organism may not use every step.

Reactions:
- L-Tyrosine <=> 3-(4-Hydroxyphenyl)pyruvate. L-Tyrosine + 2-Oxoglutarate <=> 3-(4-Hydroxyphenyl)pyruvate + L-Glutamate (R00734, EC 2.6.1.57, 2.6.1.9). Catalysed by histidinol-phosphate aminotransferase: CBP33_07750, CBP33_15240; aromatic-amino-acid transaminase: CBP33_10215.
- Prephenate => 3-(4-Hydroxyphenyl)pyruvate. Prephenate + NAD+ <=> 3-(4-Hydroxyphenyl)pyruvate + CO2 + NADH + H+ (R01728, EC 1.3.1.12). Catalysed by prephenate dehydrogenase: CBP33_08305.

Name of this pathway: Novobiocin biosynthesis - Acidovorax carolinensis NA2
KEGG pathway acid00401
Class: Metabolism > Biosynthesis of other secondary metabolites
